D-alanine biosynthesis in Halopseudomonas laoshanensis

Class: Amino-acid biosynthesis. Proteins placed by automatic annotation (unreviewed entries).

Sub-pathway: D-alanine from L-alanine
Step 1 of 1: alanine racemase (EC 5.1.1.1). Genes: alr (DT594_12740, A0A7V7KVR0)
  L-alanine = D-alanine [RHEA:20249]
